Organism: Homo sapiens
Evidence: text mining, prediction, high-throughput screens or automatic expansion of pathway diagrams; not curated as such by hand

Text-mined or predicted regulation:
1. Transcription factors without a cited paper, each regulates transcription of [this gene product]: CTCF, EGR1 [PAZAR, DoRothEA confidence D]

Intercellular roles and location: ecm, intracellular

Target: MOXD2P
Identifier: A6NHM9
Protein name: Putative DBH-like monooxygenase protein 2